# Lce1c
Organism: Mus musculus (translated from human by orthology)
Identifier: Q9D1C5

Regulation collected from pathway and interaction resources:
1. Tp53 (Cellular tumor antigen p53) regulates transcription of Lce1c [HOCOMOCO, PAZAR, DoRothEA confidence C; PMID 21394211]
2. Binding partners, no direction known: Adamtsl4 [HuRI, IntAct; PMID 25416956, 32296183]; Hoxa1 [HuRI, IntAct; PMID 25416956, 29892012, 31515488, 32296183]; Krtap1-3 [HuRI, IntAct; PMID 27107012, 32296183]; Krtap1-5 [HuRI, IntAct; PMID 27107012, 32296183]; Krtap10-10 [HuRI, IntAct; PMID 25416956, 29892012, 32296183]; Krtap10-20 [HuRI, IntAct; PMID 25416956, 29892012, 32296183]; Krtap10-21 [HuRI, IntAct; PMID 25416956, 29892012, 32296183]; Krtap10-22 [HuRI, IntAct; PMID 25416956, 29892012, 32296183]; Krtap10-23 [HuRI, IntAct; PMID 25416956, 29892012, 32296183]; Krtap10-24 [HuRI, IntAct; PMID 25416956, 29892012, 32296183]; Krtap10-25 [HuRI, IntAct; PMID 25416956, 29892012, 32296183]; Krtap10-26 [HuRI, IntAct; PMID 25416956, 29892012, 32296183]; Krtap10-27 [HuRI, IntAct; PMID 25416956, 29892012, 32296183]; Krtap10-28 [HuRI, IntAct; PMID 25416956, 29892012, 32296183]; Krtap10-29 [HuRI, IntAct; PMID 25416956, 29892012, 32296183]; Krtap10-30 [HuRI, IntAct; PMID 25416956, 29892012, 32296183]; Krtap10-31 [HuRI, IntAct; PMID 25416956, 29892012, 32296183]; Krtap10-32 [HuRI, IntAct; PMID 25416956, 29892012, 32296183]; Krtap10-33 [HuRI, IntAct; PMID 25416956, 29892012, 32296183]; Krtap10-34 [HuRI, IntAct; PMID 25416956, 29892012, 32296183]; Krtap10-4 [HuRI, IntAct; PMID 25416956, 29892012, 32296183]; Krtap12-1 [HuRI, IntAct; PMID 32296183]; Krtap12-20 [HuRI, IntAct; PMID 32296183]; Krtap12-21 [HuRI, IntAct; PMID 32296183]; Krtap12-22 [HuRI, IntAct; PMID 32296183]; Krtap12-23 [HuRI, IntAct; PMID 32296183]; Krtap3-2 [HuRI, IntAct; PMID 25416956, 29892012, 31515488, 32296183]; Krtap4-13 [HuRI, IntAct; PMID 25416956, 29892012, 32296183]; Krtap4-2 [HuRI, IntAct; PMID 25416956, 29892012, 32296183]; Krtap4-24 [HuRI, IntAct; PMID 25416956, 29892012, 32296183]
3. Binding partners, no direction known: Krtap4-25 [HuRI, IntAct; PMID 25416956, 29892012, 32296183]; Krtap4-26 [HuRI, IntAct; PMID 25416956, 29892012, 32296183]; Krtap4-6 [HuRI, IntAct; PMID 25416956, 29892012, 32296183]; Krtap4-7 [HuRI, IntAct; PMID 25416956, 29892012, 32296183]; Krtap5-20 [HuRI, IntAct; PMID 25416956, 29892012, 31515488, 32296183]; Krtap5-21 [HuRI, IntAct; PMID 25416956, 29892012, 31515488, 32296183]; Krtap5-24 [HuRI, IntAct; PMID 25416956, 29892012, 31515488, 32296183]; Krtap5-25 [HuRI, IntAct; PMID 25416956, 29892012, 31515488, 32296183]; Krtap5-4 [HuRI, IntAct; PMID 25416956, 29892012, 31515488, 32296183]; Krtap5-5 [HuRI, IntAct; PMID 25416956, 29892012, 31515488, 32296183]; Krtap9-1 [HuRI, IntAct; PMID 25416956, 29892012, 32296183]; Krtap9-20 [HuRI, IntAct; PMID 25416956, 29892012, 32296183]; Krtap9-21 [HuRI, IntAct; PMID 25416956, 29892012, 32296183]; Krtap9-22 [HuRI, IntAct; PMID 25416956, 29892012, 32296183]; Krtap9-3 [HuRI, IntAct; PMID 27107012, 32296183]